Histidine metabolism in Kordia jejudonensis SSK3 3
Subsystem of EMBL GEMs Kordia jejudonensis SSK3 3, a genome-scale metabolic model of Kordia jejudonensis SSK3 3. It holds 14 reactions and 12 genes.
The model file names no subsystems; reactions are grouped by the subsystem or pathway that their identifiers have in BiGG, VMH, KEGG or MetaCyc, so a group may be only a fragment of its pathway.

1. Allantoate amidinohydrolase  reversible, EC 3.5.3.4
   Allantoate + H2O ⇌ (-)-Ureidoglycolate + Urea  (cytosol)

2. Imidazoleglycerol-phosphate dehydratase, EC 4.2.1.19
   D-erythro-1-(Imidazol-4-yl)glycerol 3-phosphate → H2O + 3-(Imidazol-4-yl)-2-oxopropyl phosphate  (cytosol)
   Genes: WP_046756806.1

3. Histidinol-phosphate transaminase, EC 2.6.1.9
   L-Glutamate + 3-(Imidazol-4-yl)-2-oxopropyl phosphate → 2-Oxoglutarate + L-Histidinol phosphate  (cytosol)
   Genes: WP_046756805.1

4. Histidinol-phosphatase, EC 3.1.3.15
   H2O + L-Histidinol phosphate → L-Histidinol + Phosphate  (cytosol)
   Genes: WP_046756806.1

5. Histidinol dehydrogenase, EC 1.1.1.23
   H2O + L-Histidinol + 2 NAD+ → 3 H+ + L-Histidine + 2 NADH  (cytosol)
   Genes: WP_046756804.1

6. Histidase r, EC 4.3.1.3
   L-Histidine → Ammonium + Urocanate  (cytosol)
   Genes: WP_046758005.1

7. Urocanase, EC 4.2.1.49
   H2O + Urocanate → 4-Imidazolone-5-propanoate  (cytosol)
   Genes: WP_046756143.1

8. Imidazolonepropionase, EC 3.5.2.7
   H2O + 4-Imidazolone-5-propanoate → H+ + N-Formimidoyl-L-glutamate  (cytosol)
   Genes: WP_046758035.1

9. Formimidoylglutamase, EC 3.5.3.8
   H+ + H2O + N-Formimidoyl-L-glutamate → L-Glutamate + Formamide  (cytosol)
   Genes: WP_046756568.1 or WP_046758037.1

10. Phosphoribosylpyrophosphate synthetase, EC 2.7.6.1
   ATP + Alpha-D-Ribose 5-phosphate ⇌ AMP + H+ + 5-Phospho-alpha-D-ribose 1-diphosphate  (cytosol)
   Genes: WP_046756491.1

11. ATP phosphoribosyltransferase, EC 2.4.2.17
   ATP + 5-Phospho-alpha-D-ribose 1-diphosphate → Diphosphate + 1-(5-Phosphoribosyl)-ATP  (cytosol)
   Genes: WP_046756826.1

12. Phosphoribosyl-ATP pyrophosphatase, EC 3.6.1.31
   H2O + 1-(5-Phosphoribosyl)-ATP → H+ + Diphosphate + 1-(5-Phosphoribosyl)-AMP  (cytosol)
   Genes: WP_046756804.1 or WP_046756827.1

13. Phosphoribosyl-AMP cyclohydrolase, EC 3.5.4.19
   H2O + 1-(5-Phosphoribosyl)-AMP → 1-(5-Phosphoribosyl)-5-[(5-phosphoribosylamino)methylideneamino]imidazole-4-carboxamide  (cytosol)
   Genes: WP_046756804.1 or WP_046756827.1

14. 1-(5-phosphoribosyl)-5-[(5-phosphoribosylamino)methylideneamino)imidazole-4-carboxamide isomerase, EC 5.3.1.16
   1-(5-Phosphoribosyl)-5-[(5-phosphoribosylamino)methylideneamino]imidazole-4-carboxamide ⇌ 5-[(5-phospho-1-deoxyribulos-1-ylamino)methylideneamino]-1-(5-phosphoribosyl)imidazole-4-carboxamide  (cytosol)
   Genes: WP_046756808.1

Genes: WP_046756826.1, WP_046756568.1, WP_046758037.1, WP_046758005.1, WP_046756804.1, WP_046756806.1, WP_046756805.1, WP_046758035.1, WP_046756827.1, WP_046756808.1, WP_046756491.1, WP_046756143.1